Nutrient uptake > metal homeostasis > iron > iron storage > iron transporter (VIT)
Oropetium thomaeum, MapMan bin assignment (PLAZA 5.0)

Identifier: 25.4.2.4.3
Parent bin: Nutrient uptake > metal homeostasis > iron > iron storage

Genes assigned to this bin (2):
- Ot_Chr2_g06010
- Ot_Chr6_g22701
